A KEGG organism pathway
Organism: Pseudomonas hormoni (Prokaryotes > Bacteria > other Gammaproteobacteria > Pseudomonas)
Derived from the reference map by orthology, which does not show that the pathway is active here.
Only part of this genome's gene assignments is listed here.

[Reaction sequence 1 (genes listed for only part of it)]
1) D-Glucose 1-phosphate => dTDP-glucose. dTTP + D-Glucose 1-phosphate <=> Diphosphate + dTDP-glucose (R02328, EC 2.7.7.24). Catalysed by glucose-1-phosphate thymidylyltransferase: rfbA (KJF94_27845).
2) dTDP-glucose => dTDP-4-oxo-6-deoxy-D-glucose. dTDP-glucose <=> dTDP-4-oxo-6-deoxy-D-glucose + H2O (R06513, EC 4.2.1.46). Catalysed by dTDP-glucose 4,6-dehydratase: rfbB (KJF94_27850).
3) dTDP-4-oxo-6-deoxy-D-glucose <=> dTDP-4-dehydro-beta-L-rhamnose (R06514, EC 5.1.3.13). Catalysed by dTDP-4-dehydrorhamnose 3,5-epimerase: rfbC (KJF94_27840).
4) dTDP-4-dehydro-beta-L-rhamnose => dTDP-L-rhamnose. Reaction R02777.

The pathway described above: Polyketide sugar unit biosynthesis - Pseudomonas hormoni
KEGG pathway phom00523
Class: Metabolism > Metabolism of terpenoids and polyketides

[Modules complete in this genome]
- dTDP-L-Rha biosynthesis, Glc-1P => dTDP-L-Rha (M00793)
